Organism: Lentilactobacillus buchneri ATCC 4005, genome GCF_018314255.1 (Bacilli); 8 of 18 orthologous groups of one pathway present.

- Pgi, Glucose-6-phosphate isomerase (COG0166; EC 5.3.1.9): KE627_RS06620 (WP_013729006.1, 448 aa)
  alpha-D-glucose 6-phosphate = beta-D-fructose 6-phosphate
- RbsK, 6-phosphofructokinase, ribokinase family (COG0524; EC 2.7.1.11): KE627_RS09085 (WP_013727466.1, 343 aa), KE627_RS09620 (WP_056939003.1, 305 aa)
  beta-D-fructose 6-phosphate + ATP = beta-D-fructose 1,6-bisphosphate + ADP + H(+)
- TpiA, Triosephosphate isomerase (COG0149; EC 5.3.1.1): KE627_RS00905 (WP_013728118.1, 252 aa)
  D-glyceraldehyde 3-phosphate = dihydroxyacetone phosphate
- GapA, Glyceraldehyde-3-phosphate dehydrogenase (COG0057; EC 1.2.1.12): KE627_RS00915 (WP_013728120.1, 336 aa), KE627_RS07370 (WP_013728858.1, 339 aa)
  D-glyceraldehyde 3-phosphate + phosphate + NAD(+) = (2R)-3-phospho-glyceroyl phosphate + NADH + H(+)
- Pgk, 3-phosphoglycerate kinase (COG0126; EC 2.7.2.3): KE627_RS00910 (WP_013728119.1, 404 aa)
  (2R)-3-phosphoglycerate + ATP = (2R)-3-phospho-glyceroyl phosphate + ADP
- GpmA, Phosphoglycerate mutase, BPG-dependent (COG0588; EC 5.4.2.11): KE627_RS01355 (WP_013728275.1, 223 aa), KE627_RS08895 (WP_013727431.1, 229 aa)
  (2R)-2-phosphoglycerate = (2R)-3-phosphoglycerate
- Eno, Enolase (COG0148; EC 4.2.1.11): KE627_RS00900 (WP_056938708.1, 439 aa)
  (2R)-2-phosphoglycerate = phosphoenolpyruvate + H2O
- PykF, Pyruvate kinase (COG0469; EC 2.7.1.40): KE627_RS11245 (WP_013727842.1, 585 aa)
  pyruvate + ATP = phosphoenolpyruvate + ADP + H(+)
Not found in this genome: Glk (COG0837), Hxk (COG5026), OxdD (COG2140), PfkA (COG0205), Pfk2 (COG4809), Fba (COG0191), Fba1 (COG3588), FbaB (COG1830), GpmI (COG0696), ApgM (COG3635)

Pathway or system: Glycolysis.
